EMBL GEMs Halomonas desiderata SP1: Nucleotides
Organism: Halomonas desiderata SP1
3 reactions and 3 genes.
The model file names no subsystems; reactions are grouped by the subsystem or pathway that their identifiers have in BiGG, VMH, KEGG or MetaCyc, so a group may be only a fragment of its pathway.

1. Adenylate kinase (CPK1)
   CMP + CTP <-> 2 CDP  (cytosol)
   Genes: adk [WP_010629712_1]

2. Adenylate kinase (CYTK2_1)
   CTP + DCMP <-> CDP + DCDP  (cytosol)
   Genes: adk [WP_010629712_1]

3. Sulfate adenylyltransferase (SADT), EC 2.7.7.4
   ATP + H+ + Sulfate -> Adenosine 5'-phosphosulfate + Diphosphate  (cytosol)
   Genes: WP_010627252.1 and WP_086508894.1